Aminobenzoate degradation - Qipengyuania gelatinilytica
KEGG pathway qge00627
Organism: Qipengyuania gelatinilytica (Prokaryotes > Bacteria > Alphaproteobacteria > Qipengyuania)
Genes are placed on KEGG's reference pathway by orthology. The organism may not use every step.
Class: Metabolism > Xenobiotics biodegradation and metabolism

[Reactions]
Benzoyl phosphate => Benzoate. Benzoyl phosphate + H2O <=> Benzoate + Orthophosphate (R01421, EC 3.6.1.7). Catalysed by acylphosphatase: K3136_03790.
Crotonoyl-CoA => (S)-3-Hydroxybutanoyl-CoA. (S)-3-Hydroxybutanoyl-CoA <=> Crotonoyl-CoA + H2O (R03026, EC 4.2.1.17). Catalysed by enoyl-CoA hydratase: K3136_10910.
Thiobenzamide => Thiobenzamide S-oxide. Thiobenzamide + Oxygen + NADPH + H+ <=> Thiobenzamide S-oxide + NADP+ + H2O (R07836, EC 1.14.13.-). Catalysed by monooxygenase: K3136_11210.
Thiobenzamide S-oxide => Thiobenzamide S,S-dioxide. Thiobenzamide S-oxide + NADPH + H+ + Oxygen <=> Thiobenzamide S,S-dioxide + NADP+ + H2O (R07837, EC 1.14.13.-). Catalysed by monooxygenase: K3136_11210.
Benzonitrile => Benzoate. Benzonitrile + 2 H2O <=> Benzoate + Ammonia (R05591, EC 3.5.5.1). Catalysed by nitrilase: K3136_00370.
Benzamide => Benzoate. Benzamide + H2O <=> Benzoate + Ammonia (R05590, EC 3.5.1.4). Catalysed by amidase: K3136_02500.
